EMBL GEMs Tatlockia micdadei ATCC 33218, a genome-scale metabolic model of Tatlockia micdadei ATCC 33218: subsystems with one or two reactions
The model file names no subsystems; reactions are grouped by the subsystem or pathway that their identifiers have in BiGG, VMH, KEGG or MetaCyc, so a group may be only a fragment of its pathway.

Benzoate degradation
1. 3-oxoadipyl-CoA thiolase (3OXCOAT), EC 2.3.1.174
   CoA + 3-Oxoadipyl-CoA => Acetyl-CoA + Succinyl-CoA  (cytosol)
   Genes: WP_045099106.1 or WP_045099253.1

Carbohydrate Metabolism
1. Acetolactate decarboxylase (ACLDC), EC 4.1.1.5
   (S)-2-Acetolactate + H+ => CO2 + R Acetoin  (cytosol)
   Genes: WP_082050754.1

Vitamins and Cofactor Biosynthesis
1. Acyl Carrier Protein Synthase (ACPS), EC 3.6.1.-
   CoA + H2O => 2 H+ + Pantetheine 4'-phosphate + Adenosine 3',5'-bisphosphate  (cytosol)
   Genes: WP_045099139.1
2. Phosphopantothenate-cysteine ligase (PPNCL), EC 6.3.2.5
   D-4'-Phosphopantothenate + CTP + L-Cysteine => N-((R)-4-Phosphopantothenoyl)-L-cysteine + CDP + H+ + Phosphate  (cytosol)
   Genes: WP_045098467.1

Propanoate metabolism
1. Acetyl-CoA synthase (propionate) (ACS2), EC 6.2.1.17
   ATP + CoA + Propionate (n-C3:0) => AMP + Propanoyl-CoA + Diphosphate  (cytosol)
   Genes: WP_045098709.1
2. (S)-Methylmalonate semialdehyde:NAD+ oxidoreductase (CoA-propanoylating) (MMTSAO), EC 1.2.1.27
   CoA + NAD+ + (S)-Methylmalonate semialdehyde => CO2 + NADH + Propanoyl-CoA  (cytosol)
   Genes: WP_045098082.1

IMP Biosynthesis
1. Phosphoribosylaminoimidazole carboxylase (AIRCr), EC 4.1.1.21
   5-amino-1-(5-phospho-D-ribosyl)imidazole + CO2 <=> 5-amino-1-(5-phospho-D-ribosyl)imidazole-4-carboxylate + H+  (cytosol)
   Genes: WP_045099769.1 and WP_045099770.1

Amino Acid Metabolism
1. L-alanine dehydrogenase (ALAD_L), EC 1.4.1.1
   L-Alanine + H2O + NAD+ => H+ + NADH + Ammonium + Pyruvate  (cytosol)
   Genes: WP_045098891.1

Stickland Reaction
1. D-alanine transaminase (ALATA_D), EC 2.6.1.21
   2-Oxoglutarate + D-Alanine <=> D-Glutamate + Pyruvate  (cytosol)
   Genes: WP_045099181.1

Glycerolipid metabolism
1. Alcohol dehydrogenase  glycerol  NADP (ALCD19y), EC 1.1.1.72
   D-Glyceraldehyde + H+ + NADPH => Glycerol + NADP+  (cytosol)
   Genes: WP_045098786.1

Redox Metabolism
1. Aldehyde dehydrogenase  formaldehyde  NAD (ALDD1), EC 1.2.1.46
   Formaldehyde + H2O + NAD+ => Formate + 2 H+ + NADH  (cytosol)
   Genes: WP_045098268.1

beta-Alanine metabolism
1. B alanine pyruvate aminotransferase (APATr), EC 2.6.1.18
   Beta-Alanine + Pyruvate <=> L-Alanine + Malonate semialdehyde  (cytosol)

ATP-driven transport
1. L-arginine transport via ABC system (ARGabc), EC 3.6.3.21
   ATP [cytosol] + H2O [cytosol] + L-Arginine [extracellular space] => ADP [cytosol] + L-Arginine [cytosol] + H+ [cytosol] + Phosphate [cytosol]
   Genes: WP_045098408.1 and WP_045098409.1 and WP_045098410.1

Alternate Carbon and Nitrogen source, Amines and Polyamines Metabolism
1. CHOLINE-SULFATASE-RXN (CHOLSH), EC 3.1.6.6
   H2O + Choline sulfate => Choline + H+ + Sulfate  (cytosol)
   Genes: WP_045099250.1

Nucleotides
1. Adenylate kinase (CPK1)
   CMP + CTP <=> 2 CDP  (cytosol)
   Genes: WP_045099410.1
2. Adenylate kinase (CYTK2_1)
   CTP + DCMP <=> CDP + DCDP  (cytosol)
   Genes: WP_045099410.1

Riboflavin metabolism
1. GTP cyclohydrolase II (GTPCII)
   GTP + 3 H2O => Formate + 2 H+ + Diphosphate + 2 5 Diamino 6 hydroxy 4 5 phosphoribosylamino pyrimidine  (cytosol)
   Genes: WP_074454243.1
2. Diaminohydroxyphosphoribosylaminopyrimidine deaminase (DHPPDA)
   H+ + H2O + 2 5 Diamino 6 hydroxy 4 5 phosphoribosylamino pyrimidine => 5-Amino-6-(5'-phosphoribosylamino)uracil + Ammonium  (cytosol)
   Genes: WP_045099524.1

Tetrahydrobiopterin
1. 6,7-dihydropteridine reductase (DHPR), EC 1.5.1.34
   H+ + NADH + 6,7-Dihydrobiopterin => NAD+ + Tetrahydrobiopterin  (cytosol)

Polyprenyl Metabolism
1. Decaprenyl synthase (DPPS), EC 2.5.1.91
   Farnesyl diphosphate + 7 Isopentenyl diphosphate => 7 Diphosphate + All trans Decaprenyl diphosphate  (cytosol)
   Genes: WP_045098618.1
2. Undecaprenyl-diphosphate synthase (UDPDPS)
   Isopentenyl diphosphate + All trans Decaprenyl diphosphate => Diphosphate + Undecaprenyl diphosphate  (cytosol)
   Genes: WP_045098618.1

Fructose and mannose metabolism
1. D Fructose 1 phosphate D glyceraldehyde 3 phosphate lyase (FBA2), EC 4.1.2.13
   D-Fructose 1-phosphate <=> Dihydroxyacetone phosphate + D-Glyceraldehyde  (cytosol)

Methane metabolism
1. Formate dehydrogenase (FDH), EC 1.2.1.2
   Formate + NAD+ => CO2 + NADH  (cytosol)
   Genes: WP_045098190.1

Respiratory chain
1. FRDO, EC 1.18.1.2
   NADP+ + Reduced ferredoxin <=> H+ + NADPH + Oxidized ferredoxin  (cytosol)
   Genes: WP_045098924.1 and WP_045098925.1

Central Metabolism
1. Glycerol-3-phosphate dehydrogenase (FAD) (G3PD), EC 1.1.99.5
   FAD + Glycerol 3-phosphate => Dihydroxyacetone phosphate + FADH2  (cytosol)
   Genes: WP_045099408.1

Membrane Metabolism
1. GGLUCT2
   5 L Glutamyl L alanine => L-Alanine + 5-Oxoproline  (cytosol)

Galactose metabolism
1. Beta-glucuronidase (tryptophanyl) (GLCAASE3)
   H2O + Tryptophanyl-beta-D-glucuronide => D-Glucuronate + H+ + L-Tryptophan  (cytosol)
2. Glucuronosyltransferase (tryptophanyl) (GLCURT)
   L-Tryptophan + UDP-D-glucuronate <=> UDP + Tryptophanyl-beta-D-glucuronide  (cytosol)

Putative Transporters
1. D-glucarate transport via proton symport, reversible (GLCRt2r)
   D-Glucarate [extracellular space] + H+ [extracellular space] <=> D-Glucarate [cytosol] + H+ [cytosol]
   Genes: WP_045098285.1
2. 4-aminobutyrate/glutamate antiport (GLUABUTt7)
   4-Aminobutanoate [cytosol] + L-Glutamate [extracellular space] <=> L-Glutamate [cytosol] + 4-Aminobutanoate [extracellular space]
   Genes: WP_045098181.1

Glutathione metabolism
1. Glutathione peridoxase (GTHPi), EC 1.11.1.9
   2 Reduced glutathione + Hydrogen peroxide => Oxidized glutathione + 2 H2O  (cytosol)
   Genes: WP_045100163.1
2. 5-Oxoproline amidohydrolase (ATP-hydrolysing) (ir) (OPAH), EC 3.5.2.9
   ATP + 2 H2O + 5-Oxoproline => ADP + L-Glutamate + H+ + Phosphate  (cytosol)
   Genes: WP_045099207.1

Other Amino Acid Metabolism
1. G glutamyltransferase (GTMLT), EC 2.3.2.2
   L-Alanine + Reduced glutathione => Cys-Gly + 5 L Glutamyl L alanine  (cytosol)
   Genes: WP_082050682.1

Terpenoid backbone biosynthesis
1. Hydroxymethylglutaryl-CoA lyase (HMGL), EC 4.1.3.4
   Hydroxymethylglutaryl CoA => Acetoacetate + Acetyl-CoA  (cytosol)
   Genes: WP_045098713.1

Citrate cycle (TCA cycle)
1. Isocitrate dehydrogenase (NAD) (ICDHx), EC 1.1.1.41
   Isocitrate + NAD+ <=> 2-Oxoglutarate + CO2 + NADH  (cytosol)
   Genes: WP_082050788.1

Fatty acid elongation
1. B-ketoacyl synthetase (palmitate, n-C16:0) (KAS8), EC 2.3.1.85
   Acetyl-CoA + 20 H+ + 7 Malonyl-CoA + 14 NADPH => 7 CO2 + 8 CoA + 6 H2O + Hexadecanoate (n-C16:0) + 14 NADP+  (cytosol)
   Genes: WP_045098346.1 and WP_045098849.1

Carbohydrates and related molecules
1. Methyl cis aconitase (MCA)
   2-Methylcitrate <=> Methylisocitrate  (cytosol)
   Genes: WP_045099166.1

Nucleotide Metabolism
1. 5-Methylcytosine aminohydrolase (MCSNAH), EC 3.5.4.1
   H+ + H2O + 5-Methylcytosine <=> Ammonium + Thymine  (cytosol)
   Genes: WP_045099478.1

Inositol phosphate metabolism
1. Myo Inositol 1 phosphate synthase (MI1PS), EC 5.5.1.4
   D-Glucose 6-phosphate => 1D-myo-Inositol 1-phosphate  (cytosol)

1 2 Propanediol Catabolism
1. Methylmalonate-semialdehyde dehydrogenase (propanol) (MMSAD2), EC 1.2.1.87
   CoA + NAD+ + Propanal <=> H+ + NADH + Propanoyl-CoA  (cytosol)
   Genes: WP_045098082.1

Inositol Metabolism
1. Methylmalonate-semialdehyde dehydrogenase (malonic semialdehyde) (MMSAD3), EC 1.2.1.27
   CoA + Malonate semialdehyde + NAD+ => Acetyl-CoA + CO2 + NADH  (cytosol)
   Genes: WP_045098082.1

Nicotinate and nicotinamide metabolism
1. NAPRTase (NAPRT), EC 2.4.2.11
   H+ + Nicotinate + 5-Phospho-alpha-D-ribose 1-diphosphate => Nicotinate D-ribonucleotide + Diphosphate  (cytosol)
   Genes: WP_045098359.1

Other
1. Ammomnium proton dissociation (NH3c)
   H+ + Ammonia <=> Ammonium  (cytosol)
   Genes: none (spontaneous)

Biomass and maintenance functions
1. Nucleoside-triphosphatase (ATP) (NTP1), EC 3.6.4.9
   ATP + H2O => ADP + H+ + Phosphate  (cytosol)
   Genes: WP_045098150.1 or WP_045100076.1 or WP_045100231.1 or WP_045100682.1
2. ATP maintenance requirement (ATPM), EC 3.6.1.15, 3.6.1.3, 3.6.1.5
   ATP + H2O => ADP + H+ + Phosphate  (cytosol)
   Genes: none (spontaneous)

Nitrite metabolism
1. NTRARz
   Nitrate + Reduced thioredoxin => H2O + Nitrite + Oxidized thioredoxin  (cytosol)
   Genes: WP_045100371.1

Photorespiration/Glyoxylate Degredation
1. Oxalate decarboxylase (OXADC), EC 4.1.1.2
   H+ + Oxalate => CO2 + Formate  (cytosol)
   Genes: WP_045099879.1

Folate biosynthesis
1. PABB, EC 2.6.1.85
   Chorismate + Ammonium => 4-amino-4-deoxychorismate + H2O  (cytosol)

Gluconeogenesis
1. Pyruvate dehydrogenase (lipoamide) (PDHa), EC 1.2.4.1
   H+ + Pyruvate + Lipoamide => CO2 + S-Acetyldihydrolipoamide  (cytosol)
   Genes: WP_045099417.1
2. Pyruvate dehydrogenase (dihydrolipoamide) reversible (PDHbr), EC 2.3.1.12
   CoA + S-Acetyldihydrolipoamide <=> Acetyl-CoA + Dihydrolipoamide  (cytosol)
   Genes: WP_045099416.1

Homogentisate Pathway
1. L-Phenylalanine,tetrahydrobiopterin:oxygen oxidoreductase (4-hydroxylating) Phenylalanine, tyrosine and tryptophan biosynthesis EC:1.14.16.1 (PHETHPTOX)
   O2 + L-Phenylalanine + Tetrahydrobiopterin => H2O + L-Tyrosine + 6,7-Dihydrobiopterin  (cytosol)
   Genes: WP_045099938.1

Fatty Acid Metabolism
1. PLIPA1E160, EC 3.1.1.32
   H2O + Phosphatidylethanolamine (dihexadecanoyl, n-C16:0) => 2-Acyl-sn-glycero-3-phosphoethanolamine (n-C16:0) + H+ + Hexadecanoate (n-C16:0)  (cytosol)
2. PLIPA1E180, EC 3.1.1.32
   H2O + Phosphatidylethanolamine (dioctadecanoyl, n-C18:0) => 2-Acyl-sn-glycero-3-phosphoethanolamine (n-C18:0) + H+ + Octadecanoate (n-C18:0)  (cytosol)

Respiration
1. Polyphosphate kinase (PPK2r)
   ATP + Diphosphate => ADP + Inorganic triphosphate  (cytosol)
   Genes: WP_045100240.1

Nucleotides and nucleic acids
1. Phosphoribosylaminoimidazole synthetase (PRAIS_1), EC 6.3.3.1
   ATP + 2-(Formamido)-N1-(5-phospho-D-ribosyl)acetamidine => ADP + 5-amino-1-(5-phospho-D-ribosyl)imidazole + H+ + Phosphate  (cytosol)
   Genes: WP_045098460.1

Vitamin B6 metabolism
1. Pyridoxine oxidase (PYDXNO), EC 1.4.3.5
   O2 + Pyridoxine => Hydrogen peroxide + Pyridoxal  (cytosol)
   Genes: WP_045098207.1 or WP_045100187.1

Pyridoxine Metabolism
1. Pyridoxal oxidase (PYDXO), EC 1.4.3.5
   2 Hydrogen peroxide + Pyridoxamine => 2 H2O + Ammonium + 0.5 O2 + Pyridoxal  (cytosol)
   Genes: WP_045098207.1

Pentose and glucuronate interconversions
1. Ribitol transport in via proton symporter (Rbtt2)
   H+ [extracellular space] + Ribitol [extracellular space] => H+ [cytosol] + Ribitol [cytosol]
2. Ribitol dehydrogenase (RBTDG), EC 1.1.1.56
   NAD+ + Ribitol <=> H+ + NADH + D-Ribulose  (cytosol)

PEP-dependent transporter
1. D-sorbitol transport via PEP:Pyr PTS (SBTpts)
   Phosphoenolpyruvate [cytosol] + D-Sorbitol [extracellular space] => Pyruvate [cytosol] + D-Sorbitol 6-phosphate [cytosol]

Cofactor and Prosthetic Group Metabolism
1. Hydrogen peroxide reductase (thioredoxin) (THIORDXi), EC 1.11.1.16
   Hydrogen peroxide + Reduced thioredoxin => 2 H2O + Oxidized thioredoxin  (cytosol)
   Genes: (WP_045098107.1 and WP_045099409.1) or (WP_045098107.1 and WP_045100428.1)

Thiamine metabolism
1. Thiaminase (TMN), EC 3.5.99.2
   H2O + Thiamin => 4-Amino-5-hydroxymethyl-2-methylpyrimidine + 4-Methyl-5-(2-hydroxyethyl)-thiazole + H+  (cytosol)
   Genes: WP_045098118.1